AGORA2 Gabonia massiliensis DSM 100571: CoA synthesis
Organism: Gabonia massiliensis DSM 100571
11 reactions and 7 genes.
Reactions are grouped by the subsystem they have in other AGORA2 strains.

- 3-methyl-2-oxobutanoate + H2O + 5,10-Methylenetetrahydrofolate => 2-Dehydropantoate + 5,6,7,8-Tetrahydrofolate in the cytoplasm. 3-methyl-2-oxobutanoate hydroxymethyltransferase (EC 2.1.2.11), encoded by BN2628_RS00150. MetaNetX MNXR3626.
- beta-alanine + ATP + (R)-Pantoate => AMP + H+ + (R)-Pantothenate + Diphosphate in the cytoplasm. pantothenate synthase (EC 6.3.2.1), encoded by BN2628_RS08040. MetaNetX MNXR4088.
- ATP + (R)-Pantothenate => D-4-Phosphopantothenate + ADP + H+ in the cytoplasm. Pantothenate Kinase (EC 2.7.1.33), encoded by BN2628_RS07025. Rhea 16376; KEGG R03018; MetaNetX MNXR103050.
- D-4-Phosphopantothenate + ATP + L-cysteine => N-((R)-4-Phosphopantothenoyl)-L-cysteine + AMP + H+ + Diphosphate in the cytoplasm. Phosphopantothenate-Cysteine Ligase (EC 6.3.2.-, 6.3.2.5), encoded by BN2628_RS07440. Rhea 25159; KEGG R04230; MetaNetX MNXR103120.
- N-((R)-4-Phosphopantothenoyl)-L-cysteine + H+ => CO2 + Pantetheine 4-phosphate in the cytoplasm. Phosphopantothenoylcysteine Decarboxylase (EC 4.1.1.36), encoded by BN2628_RS07440. Rhea 16796; KEGG R03269; MetaNetX MNXR103098.
- ATP + H+ + Pantetheine 4-phosphate => Dephospho-CoA + Diphosphate in the cytoplasm. Phosphopantetheine Adenylyltransferase (Ec 2.7.7.3), encoded by BN2628_RS10435. MetaNetX MNXR4514.
- ATP + Dephospho-CoA => ADP + CoA + H+ in the cytoplasm. Dephospho Coenzyme A Kinase (EC 2.7.1.24), encoded by BN2628_RS05445. Rhea 18248; KEGG R00130; MetaNetX MNXR97762.
- ATP + pantetheine <=> ADP + H+ + Pantetheine 4-phosphate in the cytoplasm. ATP:Pantothenate 4-Phosphotransferase (EC 2.7.1.33), encoded by BN2628_RS07025. MetaNetX MNXR5843.
- D-4-Phosphopantothenate + CTP + L-cysteine => N-((R)-4-Phosphopantothenoyl)-L-cysteine + CMP + H+ + Diphosphate in the cytoplasm. (R)-4-Phosphopantothenate:L-Cysteine Ligase Ec:6.3.2.5, encoded by BN2628_RS07440. MetaNetX MNXR4400.
- apoprotein + CoA => acyl carrier protein + H+ + adenosine 3,5-bismonophosphate(4-) in the cytoplasm. acyl-carrier protein synthase (EC 2.7.8.7), no gene assigned. MetaNetX MNXR81542.
- acyl carrier protein + H2O => apoprotein + H+ + Pantetheine 4-phosphate in the cytoplasm. [acyl-carrier-protein] phosphodiesterase (EC 3.1.4.14), encoded by BN2628_RS00195. MetaNetX MNXR81549.

Genes: BN2628_RS00195, BN2628_RS05445, BN2628_RS00150, BN2628_RS08040, BN2628_RS07025, BN2628_RS07440, BN2628_RS10435